Organism: Petunia axillaris
Source: MapMan bin assignment (PLAZA 5.0)

Component RNPS1 (1):
Peaxi162Scf00018g00105

Component SRm160 (1):
Peaxi162Scf00676g00220

Component PYM (1):
Peaxi162Scf00011g00139

Component ACINUS (2):
Peaxi162Scf00168g00410, Peaxi162Scf00168g00311

Component PININ (1):
Peaxi162Scf00011g00032

MapMan bin: Protein biosynthesis > mRNA quality control > Exon Junction complex (EJC) > peripheral components
Identifier: 17.3.1.2
Parent bin: Protein biosynthesis > mRNA quality control > Exon Junction complex (EJC)
Child terms with annotated genes: Protein biosynthesis > mRNA quality control > Exon Junction complex (EJC) > peripheral components > component RNPS1 (1); Protein biosynthesis > mRNA quality control > Exon Junction complex (EJC) > peripheral components > component SRm160 (1); Protein biosynthesis > mRNA quality control > Exon Junction complex (EJC) > peripheral components > component PYM (1); Protein biosynthesis > mRNA quality control > Exon Junction complex (EJC) > peripheral components > component ACINUS (2); Protein biosynthesis > mRNA quality control > Exon Junction complex (EJC) > peripheral components > component PININ (1)
